Organism: Pisum sativum

Inferred computationally, by protein orthology, from the curated rice pathway; names of forms and residue numbers follow that pathway's proteins.

Steps (the source gives no order):

(1) Recruitment of DNA2 endonuclease
Inputs: Processive complex:Okazaki fragment:Flap:RPA heterotrimer + Psat3g163800
Outputs: Processive complex:Okazaki fragment:Flap:RPA heterotrimer:DNA2
Compartment: nucleoplasm
Where:
  Processive complex:Okazaki fragment:Flap:RPA heterotrimer = complex of Processive complex:Okazaki fragment:Flap, RPA-C
  Processive complex:Okazaki fragment:Flap = complex of Processive complex:Okazaki fragment, Flap
  Processive complex:Okazaki fragment = complex of Processive complex, Okazaki fragment
  Processive complex = complex of DNA polymerase delta tetramer, RNA primer:DNA primer:origin duplex:PCNA homotrimer
  DNA polymerase delta tetramer = complex of Psat5g060760, Psat3g068520, Psat0s2485g0160, Homologues of POLD4
  Homologues of POLD4 = any of Psat7g094200, Psat7g094160
  RNA primer:DNA primer:origin duplex:PCNA homotrimer = complex of RNA primer:origin duplex:DNA primer, PCNA homotrimer
  RNA primer:origin duplex:DNA primer = complex of DNA primer, RNA primer:origin duplex:DNA polymerase alpha:primase complex
  RNA primer:origin duplex:DNA polymerase alpha:primase complex = complex of RNA primer, origin of replication, DNA polymerase alpha:primase
  DNA polymerase alpha:primase = complex of Psat2g166640, Psat5g094440, Homologues of POLA3, Ghost homologue of POLA4
  Homologues of POLA3 = any of Psat7g076800, Psat7g076760
  PCNA homotrimer = complex of 3 PCNA
  RPA-C = complex of Ghost homologue of RPA3, Ghost homologue of RPA1C, Ghost homologue of RPA2C
  Processive complex:Okazaki fragment:Flap:RPA heterotrimer:DNA2 = complex of Processive complex:Okazaki fragment:Flap:RPA heterotrimer, Psat3g163800

(2) Removal of remaining Flap
Inputs: Processive complex:Okazaki fragment:Remaining flap
Outputs: Processive complex:nicked DNA from adjacent Okazaki fragments
Compartment: nucleoplasm
Catalysed by: Psat6g156480, 5'-flap endonuclease activity
Where:
  Processive complex:Okazaki fragment:Remaining flap = complex of Okazaki fragment, Remaining Flap, origin of replication, PCNA homotrimer, DNA polymerase delta tetramer
  Processive complex:nicked DNA from adjacent Okazaki fragments = complex of origin of replication, PCNA homotrimer, DNA polymerase delta tetramer, Okazaki fragment minus Flap

(3) Joining of adjacent Okazaki fragments
Inputs: Okazaki fragment
Outputs: ligated okazaki fragment
Compartment: nucleoplasm
Catalysed by: Psat7g191720, DNA ligase activity (EC 6.5.1)

Participating genes (13): PCNA, Psat0s2485g0160, Psat2g166640, Psat3g068520, Psat3g163800, Psat5g060760, Psat5g094440, Psat6g156480, Psat7g076760, Psat7g076800, Psat7g094160, Psat7g094200, Psat7g191720

Name of the pathway: Maturation
Plant Reactome R-PSA-9675782

Parent pathway: Synthesis of DNA